Cytoskeleton organisation > microtubular network > microtubule Tubulin heterodimer formation > gamma-Tubulin Ring Complex (gamma-TuRC) > gamma tubulin component TUG1
Phyllostachys edulis, MapMan bin assignment (PLAZA 5.0)

Identifier: 20.1.2.1.1
Parent bin: Cytoskeleton organisation > microtubular network > microtubule Tubulin heterodimer formation > gamma-Tubulin Ring Complex (gamma-TuRC)

Genes assigned to this bin (2):
- PH02Gene19502
- PH02Gene30076
